MapMan bin: Protein homeostasis > proteolysis > serine-type peptidase activities > S8-class protease (subtilisin) families > protease (SBT5)
Species: Oryza brachyantha
Database: MapMan bin assignment (PLAZA 5.0)
Identifier: 19.4.2.1.5
Parent bin: Protein homeostasis > proteolysis > serine-type peptidase activities > S8-class protease (subtilisin) families

Genes assigned to this bin (1):
- LOC102715221 (CO(2)-response secreted protease-like)
